Butanoate metabolism in unclassified Acholeplasmatales (metagenomic species pangenome msp_1661)
Subsystem of Gut microbiome atlas model msp_1661, a genome-scale metabolic model of unclassified Acholeplasmatales (metagenomic species pangenome msp_1661). It holds 6 reactions.
The model file names no subsystems; reactions are grouped by the subsystem or pathway that their identifiers have in BiGG, VMH, KEGG or MetaCyc, so a group may be only a fragment of its pathway.

1. butyraldehyde:NAD+ oxidoreductase (CoA-acetylating), EC 1.2.1.10, 1.2.1.57
   NAD + CoA + Butanal -> NADH + H+ + Butyryl-CoA  (cytosol)

2. Acetoacetyl-CoA hydrolase, EC 3.1.2.11
   H2O + Acetoacetyl-CoA -> CoA + H+ + Acetoacetate  (cytosol)

3. rxn02527, EC 1.1.1.-
   NADH + H+ + Butanal -> NAD + n-Butanol  (cytosol)

4. rxn02528, EC 1.1.1.-
   NADPH + H+ + Butanal <-> NADP + n-Butanol  (cytosol)

5. rxn02768, EC 4.2.1.-
   H2O + Glutaconyl-1-CoA <-> 2-Hydroxyglutaryl-CoA  (cytosol)

6. (E)-Glutaconate CoA-transferase, EC 2.8.3.12
   Acetyl-CoA + 2-Hydroxyglutarate <-> Acetate + 2-Hydroxyglutaryl-CoA  (cytosol)